Organism: Mus musculus (translated from human by orthology)
Evidence: text mining, prediction, high-throughput screens or automatic expansion of pathway diagrams; not curated as such by hand

Text-mined or predicted regulation:
1. Transcription factors without a cited paper, each regulates transcription of [this gene product]: Cebpa, Ctcf, E2f1, E2f4, Egr1, Esr1, Ets1, Foxa1, Gata3, Stat1, Tfap2c [PAZAR, DoRothEA confidence D]; Setdb1 [ReMap, DoRothEA confidence D]

Target: Cep83
Identifier: Q9D5R3
Protein name: Centrosomal protein of 83 kDa